EMBL GEMs Nocardioides halotolerans DSM 19273: Citric Acid Cycle
Organism: Nocardioides halotolerans DSM 19273
9 reactions and 13 genes.
The model file names no subsystems; reactions are grouped by the subsystem or pathway that their identifiers have in BiGG, VMH, KEGG or MetaCyc, so a group may be only a fragment of its pathway.

- Coenzyme A + S Succinyldihydrolipoamide → Succinyl-CoA + Dihydrolipoamide in the cytosol. Oxoglutarate dehydrogenase (dihydrolipoamide S-succinyltransferase) (EC 2.3.1.61), encoded by WP_028650125.1 or WP_028651848.1.
- ATP + Coenzyme A + Succinate ⇌ ADP + Phosphate + Succinyl-CoA in the cytosol. Succinyl-CoA synthetase (ADP-forming) (EC 6.2.1.5), encoded by WP_028651259.1 and WP_028651260.1.
- 2-Demethylmenaquinol 8 + Fumarate → 2-Demethylmenaquinone 8 + Succinate in the cytosol. Fumarate reductase (EC 1.3.99.1), no gene assigned.
- Fumarate + H2O ⇌ L-Malate in the cytosol. Fumarase (EC 4.2.1.2), encoded by WP_028652864.1 or WP_051247655.1.
- L-Malate + Nicotinamide adenine dinucleotide ⇌ H+ + Nicotinamide adenine dinucleotide - reduced + Oxaloacetate in the cytosol. Malate dehydrogenase (EC 1.1.1.37), encoded by WP_028653229.1.
- Acetyl-CoA + H2O + Oxaloacetate → Citrate + Coenzyme A + H+ in the cytosol. Citrate synthase (EC 2.3.3.3), encoded by WP_028650535.1 or WP_028653595.1.
- Citrate ⇌ Isocitrate in the cytosol. Aconitase (EC 4.2.1.3), encoded by WP_028650733.1.
- Isocitrate + Nicotinamide adenine dinucleotide phosphate ⇌ 2-Oxoglutarate + CO2 + Nicotinamide adenine dinucleotide phosphate - reduced in the cytosol. Isocitrate dehydrogenase (NADP) (EC 1.1.1.42), encoded by WP_084152263.1.
- 2-Oxoglutarate + H+ → CO2 + Succinic semialdehyde in the cytosol. 2 oxoglutarate decarboxylase (EC 4.1.1.71), encoded by WP_028652957.1 or WP_051246900.1.

Genes: WP_028650733.1, WP_028650125.1, WP_028651848.1, WP_028650535.1, WP_028653595.1, WP_028652864.1, WP_051247655.1, WP_084152263.1, WP_028653229.1, WP_028652957.1, WP_051246900.1, WP_028651259.1, WP_028651260.1